A KEGG organism pathway
Organism: Devosia sp. H5989 (Prokaryotes > Bacteria > Alphaproteobacteria > Devosia)
The steps and any description are KEGG's general ones. This genome's genes are matched to them by orthology.

Reactions:
- 4-Amino-5-hydroxymethyl-2-methylpyrimidine diphosphate + 2-(2-Carboxy-4-methylthiazol-5-yl)ethyl phosphate => Thiamin monophosphate. 4-Amino-5-hydroxymethyl-2-methylpyrimidine diphosphate + 2-(2-Carboxy-4-methylthiazol-5-yl)ethyl phosphate <=> Thiamin monophosphate + Diphosphate + CO2 (R10712, EC 2.5.1.3). Catalysed by thiamine-phosphate pyrophosphorylase: XM25_14345.
- Thiamine => Thiamin diphosphate. ATP + Thiamine <=> AMP + Thiamin diphosphate (R00619, EC 2.7.6.2). Catalysed by thiamine pyrophosphokinase: XM25_13880.
- 4-Amino-5-hydroxymethyl-2-methylpyrimidine diphosphate + 4-Methyl-5-(2-phosphooxyethyl)thiazole => Thiamin monophosphate. 4-Amino-5-hydroxymethyl-2-methylpyrimidine diphosphate + 4-Methyl-5-(2-phosphooxyethyl)thiazole <=> Diphosphate + Thiamin monophosphate (R03223, EC 2.5.1.3). Catalysed by thiamine-phosphate pyrophosphorylase: XM25_14345.
- Thiamin diphosphate => Thiamin triphosphate. Thiamin diphosphate + ADP <=> Thiamin triphosphate + AMP (R11319, EC 2.7.4.3). Catalysed by adenylate kinase: XM25_09485.
- D-Glyceraldehyde 3-phosphate + Pyruvate => 1-Deoxy-D-xylulose 5-phosphate. Pyruvate + D-Glyceraldehyde 3-phosphate <=> 1-Deoxy-D-xylulose 5-phosphate + CO2 (R05636, EC 2.2.1.7). Catalysed by 1-deoxy-D-xylulose-5-phosphate synthase: XM25_19375.
- [Enzyme]-cysteine + L-Cysteine => [Enzyme]-S-sulfanylcysteine. [Enzyme]-cysteine + L-Cysteine <=> [Enzyme]-S-sulfanylcysteine + L-Alanine (R07460, EC 2.8.1.7). Catalysed by cysteine desulfurase: XM25_08150.

Compounds on the reference map, across all species:
NAD+; Pyridoxal phosphate; Pyruvate; Glycine; Thiamin diphosphate; L-Tyrosine; L-Cysteine; D-Glyceraldehyde 3-phosphate; Thiamine; Thiamin monophosphate; 4-Amino-5-hydroxymethyl-2-methylpyrimidine; Thiamine acetic acid; Thiamin triphosphate; Aminoimidazole ribotide; 5-(2-Hydroxyethyl)-4-methylthiazole; 4-Methyl-5-(2-phosphooxyethyl)thiazole; 4-Amino-2-methyl-5-(phosphooxymethyl)pyrimidine; 4-Amino-5-hydroxymethyl-2-methylpyrimidine diphosphate; Thiamine aldehyde; 1-Deoxy-D-xylulose 5-phosphate; Iminoglycine; Sulfur-carrier protein; [Enzyme]-cysteine; [Enzyme]-S-sulfanylcysteine; Adenylyl-[sulfur-carrier protein]; Thiocarboxy-[sulfur-carrier protein]; N-Formyl-4-amino-5-aminomethyl-2-methylpyrimidine; 2-[(2R,5Z)-2-Carboxy-4-methylthiazol-5(2H)-ylidene]ethyl phosphate; 2-(2-Carboxy-4-methylthiazol-5-yl)ethyl phosphate; 4-Amino-5-aminomethyl-2-methylpyrimidine; ADP-5-ethyl-4-methylthiazole-2-carboxylate

This pathway is Thiamine metabolism - Devosia sp. H5989.
KEGG pathway deq00730
Class: Metabolism > Metabolism of cofactors and vitamins

Related pathways:
- Glycolysis / Gluconeogenesis; Purine metabolism; Glycine, serine and threonine metabolism; Cysteine and methionine metabolism; Phenylalanine, tyrosine and tryptophan biosynthesis; Vitamin B6 metabolism
